One subsystem of AGORA2 Eggerthella lenta CC82BHI2, a genome-scale metabolic model of Eggerthella lenta CC82BHI2, version 2.01: 110 reactions and 202 genes.

reaction | equation | compartment | EC | gene rule | PMID
Demand for ATP, Cytosolic | ATP + Water => ADP + proton + hydrogenphosphate | cytosol | - | - | -
DNA replication | => DNA replication | cytosol | - | (Eggerthella_lenta_CC82BHI2.CDS.1008_CDS or Eggerthella_lenta_CC82BHI2.CDS.1008) and (Eggerthella_lenta_CC82BHI2.CDS.259_CDS or Eggerthella_lenta_CC82BHI2.CDS.259) and (Eggerthella_lenta_CC82BHI2.CDS.3253 or Eggerthella_lenta_CC82BHI2.CDS.3253_CDS) and (Eggerthella_lenta_CC82BHI2.CDS.279 or Eggerthella_lenta_CC82BHI2.CDS.279_CDS) and (Eggerthella_lenta_CC82BHI2.CDS.2420 or Eggerthella_lenta_CC82BHI2.CDS.2420_CDS) and unknown gene and (Eggerthella_lenta_CC82BHI2.CDS.3133 or Eggerthella_lenta_CC82BHI2.CDS.3133_CDS) and unknown gene and (Eggerthella_lenta_CC82BHI2.CDS.2424_CDS or Eggerthella_lenta_CC82BHI2.CDS.2424) and (Eggerthella_lenta_CC82BHI2.CDS.3141_CDS or Eggerthella_lenta_CC82BHI2.CDS.3141) and (Eggerthella_lenta_CC82BHI2.CDS.258 or Eggerthella_lenta_CC82BHI2.CDS.258_CDS) and (Eggerthella_lenta_CC82BHI2.CDS.3169_CDS or Eggerthella_lenta_CC82BHI2.CDS.3169) and unknown gene and (Eggerthella_lenta_CC82BHI2.CDS.2419_CDS or Eggerthella_lenta_CC82BHI2.CDS.2419) and (Eggerthella_lenta_CC82BHI2.CDS.2905 or Eggerthella_lenta_CC82BHI2.CDS.2435_CDS or Eggerthella_lenta_CC82BHI2.CDS.2435 or Eggerthella_lenta_CC82BHI2.CDS.2905_CDS or Eggerthella_lenta_CC82BHI2.CDS.437_CDS or Eggerthella_lenta_CC82BHI2.CDS.437) and unknown genes and (Eggerthella_lenta_CC82BHI2.CDS.2423 or Eggerthella_lenta_CC82BHI2.CDS.2423_CDS) and (Eggerthella_lenta_CC82BHI2.CDS.826 or Eggerthella_lenta_CC82BHI2.CDS.826_CDS) and unknown gene and (Eggerthella_lenta_CC82BHI2.CDS.221_CDS or Eggerthella_lenta_CC82BHI2.CDS.221) and (Eggerthella_lenta_CC82BHI2.CDS.1076 or Eggerthella_lenta_CC82BHI2.CDS.1076_CDS) and (Eggerthella_lenta_CC82BHI2.CDS.2375 or Eggerthella_lenta_CC82BHI2.CDS.1126 or Eggerthella_lenta_CC82BHI2.CDS.1126_CDS or Eggerthella_lenta_CC82BHI2.CDS.2375_CDS) | -
Protein biosynthesis | => Protein biosynthesis | cytosol | - | (Eggerthella_lenta_CC82BHI2.CDS.2616 or Eggerthella_lenta_CC82BHI2.CDS.2616_CDS) and (Eggerthella_lenta_CC82BHI2.CDS.789_CDS or Eggerthella_lenta_CC82BHI2.CDS.789) and (Eggerthella_lenta_CC82BHI2.CDS.783 or Eggerthella_lenta_CC82BHI2.CDS.783_CDS) and (Eggerthella_lenta_CC82BHI2.CDS.182 or Eggerthella_lenta_CC82BHI2.CDS.182_CDS) and (Eggerthella_lenta_CC82BHI2.CDS.3206 or Eggerthella_lenta_CC82BHI2.CDS.3206_CDS) and unknown gene and (Eggerthella_lenta_CC82BHI2.CDS.794 or Eggerthella_lenta_CC82BHI2.CDS.794_CDS) and (Eggerthella_lenta_CC82BHI2.CDS.2845 or Eggerthella_lenta_CC82BHI2.CDS.2845_CDS) and (Eggerthella_lenta_CC82BHI2.CDS.1007 or Eggerthella_lenta_CC82BHI2.CDS.1007_CDS) and (Eggerthella_lenta_CC82BHI2.CDS.790 or Eggerthella_lenta_CC82BHI2.CDS.790_CDS) and (Eggerthella_lenta_CC82BHI2.CDS.2437 or Eggerthella_lenta_CC82BHI2.CDS.2437_CDS) and (Eggerthella_lenta_CC82BHI2.CDS.2617 or Eggerthella_lenta_CC82BHI2.CDS.2617_CDS) and (Eggerthella_lenta_CC82BHI2.CDS.1984_CDS or Eggerthella_lenta_CC82BHI2.CDS.1984) and (Eggerthella_lenta_CC82BHI2.CDS.2362_CDS or Eggerthella_lenta_CC82BHI2.CDS.2362) and (Eggerthella_lenta_CC82BHI2.CDS.2436 or Eggerthella_lenta_CC82BHI2.CDS.2436_CDS) and (Eggerthella_lenta_CC82BHI2.CDS.2618 or Eggerthella_lenta_CC82BHI2.CDS.2618_CDS) and (Eggerthella_lenta_CC82BHI2.CDS.3177 or Eggerthella_lenta_CC82BHI2.CDS.3177_CDS) and (Eggerthella_lenta_CC82BHI2.CDS.798 or Eggerthella_lenta_CC82BHI2.CDS.798_CDS) and unknown gene and (Eggerthella_lenta_CC82BHI2.CDS.208 or Eggerthella_lenta_CC82BHI2.CDS.208_CDS) and (Eggerthella_lenta_CC82BHI2.CDS.2714_CDS or Eggerthella_lenta_CC82BHI2.CDS.2714) and (Eggerthella_lenta_CC82BHI2.CDS.785_CDS or Eggerthella_lenta_CC82BHI2.CDS.785) and (Eggerthella_lenta_CC82BHI2.CDS.1072 or Eggerthella_lenta_CC82BHI2.CDS.1072_CDS) and (Eggerthella_lenta_CC82BHI2.CDS.788_CDS or Eggerthella_lenta_CC82BHI2.CDS.788) and (Eggerthella_lenta_CC82BHI2.CDS.2363 or Eggerthella_lenta_CC82BHI2.CDS.2363_CDS) and (Eggerthella_lenta_CC82BHI2.CDS.2360 or Eggerthella_lenta_CC82BHI2.CDS.2360_CDS) and (Eggerthella_lenta_CC82BHI2.CDS.787_CDS or Eggerthella_lenta_CC82BHI2.CDS.787) and (Eggerthella_lenta_CC82BHI2.CDS.1742 or Eggerthella_lenta_CC82BHI2.CDS.1742_CDS) and (Eggerthella_lenta_CC82BHI2.CDS.1740_CDS or Eggerthella_lenta_CC82BHI2.CDS.1740) and (Eggerthella_lenta_CC82BHI2.CDS.867_CDS or Eggerthella_lenta_CC82BHI2.CDS.867) and (Eggerthella_lenta_CC82BHI2.CDS.202 or Eggerthella_lenta_CC82BHI2.CDS.202_CDS) and (Eggerthella_lenta_CC82BHI2.CDS.754_CDS or Eggerthella_lenta_CC82BHI2.CDS.754) and (Eggerthella_lenta_CC82BHI2.CDS.3172_CDS or Eggerthella_lenta_CC82BHI2.CDS.3172) and (Eggerthella_lenta_CC82BHI2.CDS.594 or Eggerthella_lenta_CC82BHI2.CDS.594_CDS) and (Eggerthella_lenta_CC82BHI2.CDS.1983 or Eggerthella_lenta_CC82BHI2.CDS.1983_CDS) and (Eggerthella_lenta_CC82BHI2.CDS.1738_CDS or Eggerthella_lenta_CC82BHI2.CDS.1738) and (Eggerthella_lenta_CC82BHI2.CDS.2366_CDS or Eggerthella_lenta_CC82BHI2.CDS.2366) and (Eggerthella_lenta_CC82BHI2.CDS.595_CDS or Eggerthella_lenta_CC82BHI2.CDS.595) and (Eggerthella_lenta_CC82BHI2.CDS.750 or Eggerthella_lenta_CC82BHI2.CDS.750_CDS) and (Eggerthella_lenta_CC82BHI2.CDS.239 or Eggerthella_lenta_CC82BHI2.CDS.239_CDS) and (Eggerthella_lenta_CC82BHI2.CDS.2361 or Eggerthella_lenta_CC82BHI2.CDS.2361_CDS) and (Eggerthella_lenta_CC82BHI2.CDS.793 or Eggerthella_lenta_CC82BHI2.CDS.793_CDS) and (Eggerthella_lenta_CC82BHI2.CDS.201 or Eggerthella_lenta_CC82BHI2.CDS.201_CDS) and (Eggerthella_lenta_CC82BHI2.CDS.225_CDS or Eggerthella_lenta_CC82BHI2.CDS.225) and (Eggerthella_lenta_CC82BHI2.CDS.784_CDS or Eggerthella_lenta_CC82BHI2.CDS.784) and unknown gene and (Eggerthella_lenta_CC82BHI2.CDS.2162 or Eggerthella_lenta_CC82BHI2.CDS.2162_CDS) and (Eggerthella_lenta_CC82BHI2.CDS.1741_CDS or Eggerthella_lenta_CC82BHI2.CDS.1741) and (Eggerthella_lenta_CC82BHI2.CDS.792_CDS or Eggerthella_lenta_CC82BHI2.CDS.792) and (Eggerthella_lenta_CC82BHI2.CDS.791_CDS or Eggerthella_lenta_CC82BHI2.CDS.791) and (Eggerthella_lenta_CC82BHI2.CDS.2888_CDS or Eggerthella_lenta_CC82BHI2.CDS.2888) and (Eggerthella_lenta_CC82BHI2.CDS.2570 or Eggerthella_lenta_CC82BHI2.CDS.2570_CDS) and (Eggerthella_lenta_CC82BHI2.CDS.979 or Eggerthella_lenta_CC82BHI2.CDS.979_CDS) and (Eggerthella_lenta_CC82BHI2.CDS.2106_CDS or Eggerthella_lenta_CC82BHI2.CDS.2106) and (Eggerthella_lenta_CC82BHI2.CDS.1557_CDS or Eggerthella_lenta_CC82BHI2.CDS.1557) and (Eggerthella_lenta_CC82BHI2.CDS.861 or Eggerthella_lenta_CC82BHI2.CDS.861_CDS) and (Eggerthella_lenta_CC82BHI2.CDS.1448_CDS or Eggerthella_lenta_CC82BHI2.CDS.1448) and (Eggerthella_lenta_CC82BHI2.CDS.2434 or Eggerthella_lenta_CC82BHI2.CDS.2434_CDS) and (Eggerthella_lenta_CC82BHI2.CDS.2584_CDS or Eggerthella_lenta_CC82BHI2.CDS.2584) and (Eggerthella_lenta_CC82BHI2.CDS.2365 or Eggerthella_lenta_CC82BHI2.CDS.2365_CDS) and unknown gene and (Eggerthella_lenta_CC82BHI2.CDS.268_CDS or Eggerthella_lenta_CC82BHI2.CDS.268) and (Eggerthella_lenta_CC82BHI2.CDS.796_CDS or Eggerthella_lenta_CC82BHI2.CDS.796) and (Eggerthella_lenta_CC82BHI2.CDS.55_CDS or Eggerthella_lenta_CC82BHI2.CDS.55) and (Eggerthella_lenta_CC82BHI2.CDS.795_CDS or Eggerthella_lenta_CC82BHI2.CDS.795) and (Eggerthella_lenta_CC82BHI2.CDS.786 or Eggerthella_lenta_CC82BHI2.CDS.786_CDS) and (Eggerthella_lenta_CC82BHI2.CDS.565_CDS or Eggerthella_lenta_CC82BHI2.CDS.565) and (Eggerthella_lenta_CC82BHI2.CDS.799_CDS or Eggerthella_lenta_CC82BHI2.CDS.799) and (Eggerthella_lenta_CC82BHI2.CDS.288 or Eggerthella_lenta_CC82BHI2.CDS.288_CDS) and (Eggerthella_lenta_CC82BHI2.CDS.1402 or Eggerthella_lenta_CC82BHI2.CDS.1402_CDS) and (Eggerthella_lenta_CC82BHI2.CDS.1743 or Eggerthella_lenta_CC82BHI2.CDS.1743_CDS) and (Eggerthella_lenta_CC82BHI2.CDS.2713 or Eggerthella_lenta_CC82BHI2.CDS.2713_CDS) and (Eggerthella_lenta_CC82BHI2.CDS.1558 or Eggerthella_lenta_CC82BHI2.CDS.1558_CDS) and (Eggerthella_lenta_CC82BHI2.CDS.2868 or Eggerthella_lenta_CC82BHI2.CDS.2868_CDS) and (Eggerthella_lenta_CC82BHI2.CDS.1309_CDS or Eggerthella_lenta_CC82BHI2.CDS.1309) and (Eggerthella_lenta_CC82BHI2.CDS.564_CDS or Eggerthella_lenta_CC82BHI2.CDS.564) and (Eggerthella_lenta_CC82BHI2.CDS.797 or Eggerthella_lenta_CC82BHI2.CDS.797_CDS) | -
RNA transcription | => RNA transcription | cytosol | - | unknown gene and (Eggerthella_lenta_CC82BHI2.CDS.275_CDS or Eggerthella_lenta_CC82BHI2.CDS.275) and (Eggerthella_lenta_CC82BHI2.CDS.681_CDS or Eggerthella_lenta_CC82BHI2.CDS.681) and unknown genes and (Eggerthella_lenta_CC82BHI2.CDS.222_CDS or Eggerthella_lenta_CC82BHI2.CDS.222) and (Eggerthella_lenta_CC82BHI2.CDS.205 or Eggerthella_lenta_CC82BHI2.CDS.205_CDS) and (Eggerthella_lenta_CC82BHI2.CDS.1739_CDS or Eggerthella_lenta_CC82BHI2.CDS.1739) and (Eggerthella_lenta_CC82BHI2.CDS.1152_CDS or Eggerthella_lenta_CC82BHI2.CDS.1152) and (Eggerthella_lenta_CC82BHI2.CDS.899_CDS or Eggerthella_lenta_CC82BHI2.CDS.899) and (Eggerthella_lenta_CC82BHI2.CDS.900_CDS or Eggerthella_lenta_CC82BHI2.CDS.900) and unknown gene | -
Boundary reactions, cytosol, leaves the system: 4-Hydroxy-benzyl alcohol; 5-deoxyribose; teichuronic acid (GlcA + GalNac, 45 repeating unit).
Boundary reactions, extracellular space, both ways: meso-2,6-Diaminoheptanedioate; 2-Oxobutanoate; 4-Aminobutanoate; Acetate; Adenosine; Adenosylcobalamin; L-alanine; L-alanyl-L-aspartate; L-alanyl-L-glutamine; L-alanyl-L-glutamate; L-alanylglycine; L-alanyl-L-histidine; L-alanyl-L-leucine; L-alanyl-L-threonine; Allantoin; L-arginine; L-asparagine; arsenite; arsenate; Biotin; benzoate; Benzamide; calcium(2+); Cob(I)alamin; Cob(II)alamin; Cadmium; L-cysteinylglycine; Choline; Choline sulfate; Chloride; Carbon dioxide; Co2+; L-Carnitine; cytosine; Cu2+; Dopamine; Fe2+; Fe3+; Folate; Formate; Fumarate; L-glutamine; L-glutamate; Glycyl-L-asparagine; Glycyl-L-aspartate; Glycerol 3-phosphate; Gly-Cys; Glycyl-L-glutamine; Glycyl-L-glutamate; Glycylleucine; Glycyl-L-methionine; Glycylphenylalanine; Glycylproline; Glycyl-L-tyrosine; proton; Hydrogen; Water; Hg2+; Hypoxanthine; L-isoleucine; potassium; L-lactate; L-leucine; D-Methionine; L-methionine; L-methionyl-L-alanine; L-methionine-R-sulfoxide; L-Methionine Sulfoxide; magnesium; Mn2+; Menaquinone 7; Menaquinone 8; m-Tyramine; Sodium; Ammonium; NMN; Nitrite; Nitrate; O2; octadecanoate (n-C18:0); Ornithine; Lead; L-phenylalanine; Protoheme; hydrogenphosphate; (R)-Pantothenate; Diphosphate; L-proline; Riboflavin; L-serine; Siroheme; sulfate; Spermidine; Succinate; Thiamin; L-tryptophan; L-tyrosine; uracil; L-valine; Xanthine; Zinc.
Boundary reactions, cytosol, both ways: Produced biomass; Peptidoglycan polymer (n-1 subunits).

Genes: Eggerthella_lenta_CC82BHI2.CDS.1008_CDS, Eggerthella_lenta_CC82BHI2.CDS.1008, Eggerthella_lenta_CC82BHI2.CDS.259_CDS, Eggerthella_lenta_CC82BHI2.CDS.259, Eggerthella_lenta_CC82BHI2.CDS.3253, Eggerthella_lenta_CC82BHI2.CDS.3253_CDS, Eggerthella_lenta_CC82BHI2.CDS.279, Eggerthella_lenta_CC82BHI2.CDS.279_CDS, Eggerthella_lenta_CC82BHI2.CDS.2420, Eggerthella_lenta_CC82BHI2.CDS.2420_CDS, Eggerthella_lenta_CC82BHI2.CDS.3133, Eggerthella_lenta_CC82BHI2.CDS.3133_CDS, Eggerthella_lenta_CC82BHI2.CDS.2424_CDS, Eggerthella_lenta_CC82BHI2.CDS.2424, Eggerthella_lenta_CC82BHI2.CDS.3141_CDS, Eggerthella_lenta_CC82BHI2.CDS.3141, Eggerthella_lenta_CC82BHI2.CDS.258, Eggerthella_lenta_CC82BHI2.CDS.258_CDS, Eggerthella_lenta_CC82BHI2.CDS.3169_CDS, Eggerthella_lenta_CC82BHI2.CDS.3169, Eggerthella_lenta_CC82BHI2.CDS.2419_CDS, Eggerthella_lenta_CC82BHI2.CDS.2419, Eggerthella_lenta_CC82BHI2.CDS.2905, Eggerthella_lenta_CC82BHI2.CDS.2435_CDS, Eggerthella_lenta_CC82BHI2.CDS.2435, Eggerthella_lenta_CC82BHI2.CDS.2905_CDS, Eggerthella_lenta_CC82BHI2.CDS.437_CDS, Eggerthella_lenta_CC82BHI2.CDS.437, Eggerthella_lenta_CC82BHI2.CDS.2423, Eggerthella_lenta_CC82BHI2.CDS.2423_CDS, Eggerthella_lenta_CC82BHI2.CDS.826, Eggerthella_lenta_CC82BHI2.CDS.826_CDS, Eggerthella_lenta_CC82BHI2.CDS.221_CDS, Eggerthella_lenta_CC82BHI2.CDS.221, Eggerthella_lenta_CC82BHI2.CDS.1076, Eggerthella_lenta_CC82BHI2.CDS.1076_CDS, Eggerthella_lenta_CC82BHI2.CDS.2375, Eggerthella_lenta_CC82BHI2.CDS.1126, Eggerthella_lenta_CC82BHI2.CDS.1126_CDS, Eggerthella_lenta_CC82BHI2.CDS.2375_CDS, Eggerthella_lenta_CC82BHI2.CDS.2616, Eggerthella_lenta_CC82BHI2.CDS.2616_CDS, Eggerthella_lenta_CC82BHI2.CDS.789_CDS, Eggerthella_lenta_CC82BHI2.CDS.789, Eggerthella_lenta_CC82BHI2.CDS.783, Eggerthella_lenta_CC82BHI2.CDS.783_CDS, Eggerthella_lenta_CC82BHI2.CDS.182, Eggerthella_lenta_CC82BHI2.CDS.182_CDS, Eggerthella_lenta_CC82BHI2.CDS.3206, Eggerthella_lenta_CC82BHI2.CDS.3206_CDS, Eggerthella_lenta_CC82BHI2.CDS.794, Eggerthella_lenta_CC82BHI2.CDS.794_CDS, Eggerthella_lenta_CC82BHI2.CDS.2845, Eggerthella_lenta_CC82BHI2.CDS.2845_CDS, Eggerthella_lenta_CC82BHI2.CDS.1007, Eggerthella_lenta_CC82BHI2.CDS.1007_CDS, Eggerthella_lenta_CC82BHI2.CDS.790, Eggerthella_lenta_CC82BHI2.CDS.790_CDS, Eggerthella_lenta_CC82BHI2.CDS.2437, Eggerthella_lenta_CC82BHI2.CDS.2437_CDS, Eggerthella_lenta_CC82BHI2.CDS.2617, Eggerthella_lenta_CC82BHI2.CDS.2617_CDS, Eggerthella_lenta_CC82BHI2.CDS.1984_CDS, Eggerthella_lenta_CC82BHI2.CDS.1984, Eggerthella_lenta_CC82BHI2.CDS.2362_CDS, Eggerthella_lenta_CC82BHI2.CDS.2362, Eggerthella_lenta_CC82BHI2.CDS.2436, Eggerthella_lenta_CC82BHI2.CDS.2436_CDS, Eggerthella_lenta_CC82BHI2.CDS.2618, Eggerthella_lenta_CC82BHI2.CDS.2618_CDS, Eggerthella_lenta_CC82BHI2.CDS.3177, Eggerthella_lenta_CC82BHI2.CDS.3177_CDS, Eggerthella_lenta_CC82BHI2.CDS.798, Eggerthella_lenta_CC82BHI2.CDS.798_CDS, Eggerthella_lenta_CC82BHI2.CDS.208, Eggerthella_lenta_CC82BHI2.CDS.208_CDS, Eggerthella_lenta_CC82BHI2.CDS.2714_CDS, Eggerthella_lenta_CC82BHI2.CDS.2714, Eggerthella_lenta_CC82BHI2.CDS.785_CDS, Eggerthella_lenta_CC82BHI2.CDS.785, Eggerthella_lenta_CC82BHI2.CDS.1072, Eggerthella_lenta_CC82BHI2.CDS.1072_CDS, Eggerthella_lenta_CC82BHI2.CDS.788_CDS, Eggerthella_lenta_CC82BHI2.CDS.788, Eggerthella_lenta_CC82BHI2.CDS.2363, Eggerthella_lenta_CC82BHI2.CDS.2363_CDS, Eggerthella_lenta_CC82BHI2.CDS.2360, Eggerthella_lenta_CC82BHI2.CDS.2360_CDS, Eggerthella_lenta_CC82BHI2.CDS.787_CDS, Eggerthella_lenta_CC82BHI2.CDS.787, Eggerthella_lenta_CC82BHI2.CDS.1742, Eggerthella_lenta_CC82BHI2.CDS.1742_CDS, Eggerthella_lenta_CC82BHI2.CDS.1740_CDS, Eggerthella_lenta_CC82BHI2.CDS.1740, Eggerthella_lenta_CC82BHI2.CDS.867_CDS, Eggerthella_lenta_CC82BHI2.CDS.867, Eggerthella_lenta_CC82BHI2.CDS.202, Eggerthella_lenta_CC82BHI2.CDS.202_CDS, Eggerthella_lenta_CC82BHI2.CDS.754_CDS, Eggerthella_lenta_CC82BHI2.CDS.754, Eggerthella_lenta_CC82BHI2.CDS.3172_CDS, Eggerthella_lenta_CC82BHI2.CDS.3172, Eggerthella_lenta_CC82BHI2.CDS.594, Eggerthella_lenta_CC82BHI2.CDS.594_CDS, Eggerthella_lenta_CC82BHI2.CDS.1983, Eggerthella_lenta_CC82BHI2.CDS.1983_CDS, Eggerthella_lenta_CC82BHI2.CDS.1738_CDS, Eggerthella_lenta_CC82BHI2.CDS.1738, Eggerthella_lenta_CC82BHI2.CDS.2366_CDS, Eggerthella_lenta_CC82BHI2.CDS.2366, Eggerthella_lenta_CC82BHI2.CDS.595_CDS, Eggerthella_lenta_CC82BHI2.CDS.595, Eggerthella_lenta_CC82BHI2.CDS.750, Eggerthella_lenta_CC82BHI2.CDS.750_CDS, Eggerthella_lenta_CC82BHI2.CDS.239, Eggerthella_lenta_CC82BHI2.CDS.239_CDS, Eggerthella_lenta_CC82BHI2.CDS.2361, Eggerthella_lenta_CC82BHI2.CDS.2361_CDS, Eggerthella_lenta_CC82BHI2.CDS.793, Eggerthella_lenta_CC82BHI2.CDS.793_CDS, Eggerthella_lenta_CC82BHI2.CDS.201, Eggerthella_lenta_CC82BHI2.CDS.201_CDS, Eggerthella_lenta_CC82BHI2.CDS.225_CDS, Eggerthella_lenta_CC82BHI2.CDS.225, Eggerthella_lenta_CC82BHI2.CDS.784_CDS, Eggerthella_lenta_CC82BHI2.CDS.784, Eggerthella_lenta_CC82BHI2.CDS.2162, Eggerthella_lenta_CC82BHI2.CDS.2162_CDS, Eggerthella_lenta_CC82BHI2.CDS.1741_CDS, Eggerthella_lenta_CC82BHI2.CDS.1741, Eggerthella_lenta_CC82BHI2.CDS.792_CDS, Eggerthella_lenta_CC82BHI2.CDS.792, Eggerthella_lenta_CC82BHI2.CDS.791_CDS, Eggerthella_lenta_CC82BHI2.CDS.791, Eggerthella_lenta_CC82BHI2.CDS.2888_CDS, Eggerthella_lenta_CC82BHI2.CDS.2888, Eggerthella_lenta_CC82BHI2.CDS.2570, Eggerthella_lenta_CC82BHI2.CDS.2570_CDS, Eggerthella_lenta_CC82BHI2.CDS.979, Eggerthella_lenta_CC82BHI2.CDS.979_CDS, Eggerthella_lenta_CC82BHI2.CDS.2106_CDS, Eggerthella_lenta_CC82BHI2.CDS.2106, Eggerthella_lenta_CC82BHI2.CDS.1557_CDS, Eggerthella_lenta_CC82BHI2.CDS.1557, Eggerthella_lenta_CC82BHI2.CDS.861, Eggerthella_lenta_CC82BHI2.CDS.861_CDS, Eggerthella_lenta_CC82BHI2.CDS.1448_CDS, Eggerthella_lenta_CC82BHI2.CDS.1448, Eggerthella_lenta_CC82BHI2.CDS.2434, Eggerthella_lenta_CC82BHI2.CDS.2434_CDS, Eggerthella_lenta_CC82BHI2.CDS.2584_CDS, Eggerthella_lenta_CC82BHI2.CDS.2584, Eggerthella_lenta_CC82BHI2.CDS.2365, Eggerthella_lenta_CC82BHI2.CDS.2365_CDS, Eggerthella_lenta_CC82BHI2.CDS.268_CDS, Eggerthella_lenta_CC82BHI2.CDS.268, Eggerthella_lenta_CC82BHI2.CDS.796_CDS, Eggerthella_lenta_CC82BHI2.CDS.796, Eggerthella_lenta_CC82BHI2.CDS.55_CDS, Eggerthella_lenta_CC82BHI2.CDS.55, Eggerthella_lenta_CC82BHI2.CDS.795_CDS, Eggerthella_lenta_CC82BHI2.CDS.795, Eggerthella_lenta_CC82BHI2.CDS.786, Eggerthella_lenta_CC82BHI2.CDS.786_CDS, Eggerthella_lenta_CC82BHI2.CDS.565_CDS, Eggerthella_lenta_CC82BHI2.CDS.565, Eggerthella_lenta_CC82BHI2.CDS.799_CDS, Eggerthella_lenta_CC82BHI2.CDS.799, Eggerthella_lenta_CC82BHI2.CDS.288, Eggerthella_lenta_CC82BHI2.CDS.288_CDS, Eggerthella_lenta_CC82BHI2.CDS.1402, Eggerthella_lenta_CC82BHI2.CDS.1402_CDS, Eggerthella_lenta_CC82BHI2.CDS.1743, Eggerthella_lenta_CC82BHI2.CDS.1743_CDS, Eggerthella_lenta_CC82BHI2.CDS.2713, Eggerthella_lenta_CC82BHI2.CDS.2713_CDS, Eggerthella_lenta_CC82BHI2.CDS.1558, Eggerthella_lenta_CC82BHI2.CDS.1558_CDS, Eggerthella_lenta_CC82BHI2.CDS.2868, Eggerthella_lenta_CC82BHI2.CDS.2868_CDS, Eggerthella_lenta_CC82BHI2.CDS.1309_CDS, Eggerthella_lenta_CC82BHI2.CDS.1309, Eggerthella_lenta_CC82BHI2.CDS.564_CDS, Eggerthella_lenta_CC82BHI2.CDS.564, Eggerthella_lenta_CC82BHI2.CDS.797, Eggerthella_lenta_CC82BHI2.CDS.797_CDS, Eggerthella_lenta_CC82BHI2.CDS.275_CDS, Eggerthella_lenta_CC82BHI2.CDS.275, Eggerthella_lenta_CC82BHI2.CDS.681_CDS, Eggerthella_lenta_CC82BHI2.CDS.681, Eggerthella_lenta_CC82BHI2.CDS.222_CDS, Eggerthella_lenta_CC82BHI2.CDS.222, Eggerthella_lenta_CC82BHI2.CDS.205, Eggerthella_lenta_CC82BHI2.CDS.205_CDS, Eggerthella_lenta_CC82BHI2.CDS.1739_CDS, Eggerthella_lenta_CC82BHI2.CDS.1739, Eggerthella_lenta_CC82BHI2.CDS.1152_CDS, Eggerthella_lenta_CC82BHI2.CDS.1152, Eggerthella_lenta_CC82BHI2.CDS.899_CDS, Eggerthella_lenta_CC82BHI2.CDS.899, Eggerthella_lenta_CC82BHI2.CDS.900_CDS, Eggerthella_lenta_CC82BHI2.CDS.900

Subsystem: Exchange/demand reaction